Valine, leucine and isoleucine degradation in unclassified Ruminococcaceae (metagenomic species pangenome msp_0249)
Subsystem of Gut microbiome atlas model msp_0249, a genome-scale metabolic model of unclassified Ruminococcaceae (metagenomic species pangenome msp_0249). It holds 8 reactions.
The model file names no subsystems; reactions are grouped by the subsystem or pathway that their identifiers have in BiGG, VMH, KEGG or MetaCyc, so a group may be only a fragment of its pathway.

1. (R)-2-Methyl-3-oxopropanoyl-CoA CoA-carbonylmutase, EC 5.4.99.2
   L-methylmalonyl-CoA ⇌ Succinyl-CoA  (cytosol)

2. L-Leucine:2-oxoglutarate aminotransferase, EC 2.6.1.42, 2.6.1.6, 2.6.1.67
   2-Oxoglutarate + L-Leucine ⇌ L-Glutamate + 4MOP  (cytosol)

3. L-Valine:2-oxoglutarate aminotransferase, EC 2.6.1.42, 2.6.1.6
   2-Oxoglutarate + L-Valine ⇌ L-Glutamate + 3-Methyl-2-oxobutanoate  (cytosol)

4. L-Isoleucine:2-oxoglutarate aminotransferase, EC 2.6.1.42
   2-Oxoglutarate + L-Isoleucine ⇌ L-Glutamate + 3MOP  (cytosol)

5. L-3-Amino-isobutanoate:2-oxoglutarate aminotransferase, EC 2.6.1.22
   2-Oxoglutarate + L-3-Amino-isobutyrate ⇌ L-Glutamate + 3-Oxo-2-methylpropanoate  (cytosol)

6. (S)-Methylmalonate semialdehyde:NAD+ oxidoreductase, EC 1.2.1.3
   H2O + NAD + 3-Oxo-2-methylpropanoate → NADH + 2 H+ + Methylmalonate  (cytosol)

7. Propanoyl-CoA:carbon-dioxide ligase (ADP-forming), EC 6.4.1.3
   ATP + Propionyl-CoA + H2CO3 → ADP + Phosphate + H+ + D-methylmalonyl-CoA  (cytosol)

8. (R)-2-Methyl-3-oxopropanoyl-CoA 2-epimerase, EC 5.1.99.1
   L-methylmalonyl-CoA ⇌ D-methylmalonyl-CoA  (cytosol)